Thhalv10004031m.g targets
Eutrema salsugineum, PlantRegMap

Method: promoter scan with the factor's binding motif, no further support

Genes with the motif in their promoter (67):
Thhalv10000170m.g Thhalv10000367m.g Thhalv10000687m.g Thhalv10001146m.g Thhalv10001371m.g Thhalv10001685m.g Thhalv10001950m.g Thhalv10002041m.g Thhalv10002543m.g Thhalv10002984m.g Thhalv10003270m.g Thhalv10003662m.g Thhalv10004386m.g Thhalv10004493m.g Thhalv10004933m.g Thhalv10005088m.g Thhalv10005577m.g Thhalv10005716m.g Thhalv10005763m.g Thhalv10006098m.g Thhalv10006112m.g Thhalv10006216m.g Thhalv10006266m.g Thhalv10006924m.g Thhalv10007282m.g
Thhalv10007988m.g Thhalv10009424m.g Thhalv10010255m.g Thhalv10010266m.g Thhalv10011152m.g Thhalv10011438m.g Thhalv10011811m.g Thhalv10012055m.g Thhalv10013420m.g Thhalv10013587m.g Thhalv10013875m.g Thhalv10014035m.g Thhalv10014353m.g Thhalv10014500m.g Thhalv10018403m.g Thhalv10019230m.g Thhalv10019634m.g Thhalv10019815m.g Thhalv10019947m.g Thhalv10020241m.g Thhalv10020998m.g Thhalv10021080m.g Thhalv10021368m.g Thhalv10021734m.g Thhalv10021740m.g
Thhalv10021823m.g Thhalv10021868m.g Thhalv10022117m.g Thhalv10022306m.g Thhalv10022718m.g Thhalv10024325m.g Thhalv10024528m.g Thhalv10025468m.g Thhalv10025490m.g Thhalv10025814m.g Thhalv10026191m.g Thhalv10027187m.g Thhalv10027915m.g Thhalv10028107m.g Thhalv10028827m.g Thhalv10029450m.g Thhalv10029469m.g
